Organism: Rattus norvegicus (translated from human by orthology)

Regulation collected from pathway and interaction resources:
A0A0G2JSI8 regulates transcription of [this gene product] [HTRIdb; PMID 20610535]

Target: LOC120093075
Identifier: F1LM78